Pathway: Tryptophan metabolism - Deinococcus wulumuqiensis
KEGG pathway dwu00380
Organism: Deinococcus wulumuqiensis (Prokaryotes > Bacteria > Deinococcota > Deinococcus)
Genes are placed on KEGG's reference pathway by orthology. The organism may not use every step.
Class: Metabolism > Amino acid metabolism

Reactions:
L-Tryptophan => L-Formylkynurenine. L-Tryptophan + Oxygen <=> L-Formylkynurenine (R00678, EC 1.13.11.11). Catalysed by tryptophan 2,3-dioxygenase: kynA (DVJ83_14250).
3-Hydroxy-L-kynurenine => 3-Hydroxyanthranilate. 3-Hydroxy-L-kynurenine + H2O <=> 3-Hydroxyanthranilate + L-Alanine (R02668, EC 3.7.1.3). Catalysed by kynureninase: kynU (DVJ83_14255).
3-Hydroxyanthranilate => Cinnavalininate. 2 3-Hydroxyanthranilate + 4 Oxygen <=> Cinnavalininate + 2 Superoxide + 2 Hydrogen peroxide + 2 H+ (R02670, EC 1.11.1.6). Catalysed by catalase: DVJ83_01425, DVJ83_14715.
Indole-3-acetaldehyde => Indole-3-acetate. Indole-3-acetaldehyde + NAD+ + H2O <=> Indole-3-acetate + NADH + H+ (R02678, EC 1.2.1.3). Catalysed by aldehyde dehydrogenase (NAD+): DVJ83_14075.
(Indol-3-yl)acetamide => Indole-3-acetate. (Indol-3-yl)acetamide + H2O <=> Indole-3-acetate + Ammonia (R03096, EC 3.5.1.4). Catalysed by amidase: DVJ83_04225, DVJ83_05690, DVJ83_16835.
L-Formylkynurenine => Formylanthranilate. L-Formylkynurenine + H2O <=> Formylanthranilate + L-Alanine (R03936, EC 3.7.1.3). Catalysed by kynureninase: kynU.
L-Kynurenine => Anthranilate. L-Kynurenine + H2O <=> Anthranilate + L-Alanine (R00987, EC 3.7.1.3). Catalysed by kynureninase: kynU.
3-Hydroxykynurenamine => 4,8-Dihydroxyquinoline. 3-Hydroxykynurenamine + Oxygen <=> 4,8-Dihydroxyquinoline + Ammonia + Hydrogen peroxide (R04907, EC 1.4.3.4). Catalysed by monoamine oxidase: DVJ83_14635.
2-Oxoadipate => Glutaryl-CoA. 2-Oxoadipate + CoA + NAD+ <=> Glutaryl-CoA + CO2 + NADH + H+ (R01933, EC 1.2.1.-). Catalysed by dihydrolipoyl dehydrogenase: lpdA (DVJ83_09605), lpdA (DVJ83_10445); 2-oxoglutarate dehydrogenase E2 component (dihydrolipoamide succinyltransferase): DVJ83_11570.
Glutaryl-CoA => Crotonoyl-CoA. Glutaryl-CoA + Electron-transferring flavoprotein <=> Crotonoyl-CoA + Reduced electron-transferring flavoprotein + CO2 (R02488, EC 1.3.8.6). Catalysed by glutaryl-CoA dehydrogenase: DVJ83_08530, DVJ83_14260.
Acetoacetyl-CoA => Acetyl-CoA. 2 Acetyl-CoA <=> CoA + Acetoacetyl-CoA (R00238, EC 2.3.1.9). Catalysed by acetyl-CoA C-acetyltransferase: DVJ83_01625, DVJ83_02910.
5-Hydroxykynurenamine => 4,6-Dihydroxyquinoline. 5-Hydroxykynurenamine + H2O + Oxygen <=> 4,6-Dihydroxyquinoline + Ammonia + Hydrogen peroxide + H2O (R04908, EC 1.4.3.4). Catalysed by monoamine oxidase: DVJ83_14635.
Serotonin => 5-Hydroxyindoleacetaldehyde. Serotonin + H2O + Oxygen <=> 5-Hydroxyindoleacetaldehyde + Ammonia + Hydrogen peroxide (R02908, EC 1.4.3.4). Catalysed by monoamine oxidase: DVJ83_14635.
5-Hydroxyindoleacetaldehyde => 5-Hydroxyindoleacetate. 5-Hydroxyindoleacetaldehyde + NAD+ + H2O <=> 5-Hydroxyindoleacetate + H+ + NADH (R04903, EC 1.2.1.3). Catalysed by aldehyde dehydrogenase (NAD+): DVJ83_14075.
Tryptamine => Indole-3-acetaldehyde. Tryptamine + H2O + Oxygen <=> Indole-3-acetaldehyde + Ammonia + Hydrogen peroxide (R02173, EC 1.4.3.4). Catalysed by monoamine oxidase: DVJ83_14635.
